# Protein homeostasis > ubiquitin-proteasome system > ubiquitin-fold protein deconjugation > ubiquitin deconjugation > UCH deubiquitinase activities > deubiquitinase (UCH3)

Organism: Aquilegia oxysepala
Source: MapMan bin assignment (PLAZA 5.0)

Genes assigned to this bin (1):
- Aqoxy3G02726

Identifier: 19.2.3.1.3.2
Parent bin: Protein homeostasis > ubiquitin-proteasome system > ubiquitin-fold protein deconjugation > ubiquitin deconjugation > UCH deubiquitinase activities
